MapMan bin: Multi-process regulation > TOR (Target Of Rapamycin) signalling > TORC complex > phosphatidylinositol kinase component TOR
Species: Malus domestica
Database: MapMan bin assignment (PLAZA 5.0)
Identifier: 27.10.1.1
Parent bin: Multi-process regulation > TOR (Target Of Rapamycin) signalling > TORC complex

Genes assigned to this bin (3):
- MD00G1031100
- MD05G1107800
- MD10G1112000
